Organism: Chimaeribacter arupi DSM 115072, genome GCF_030582835.1 (Gammaproteobacteria); 1 of 7 orthologous groups of one pathway present.

- DotG, Type IVB secretion/DNA transfer system protein DotG/IcmE, contains pentapeptide repeats (COG1357): P0E69_RS10155 (WP_072929763.1, 190 aa)
Not found in this genome: DotC (COG6034), DotD (COG6035), DotE (COG6036), DotF (COG6037), DotH (COG6038), DotN (COG6039)

Pathway or system: Type IVB secretion/DNA transfer system.
